# Chromatin organisation > nucleosome remodeling > other chromatin remodeling activities > Rad54-like group > chromatin remodeling factor (RAD54)

Organism: Brassica napus
Source: MapMan bin assignment (PLAZA 5.0)

Genes assigned to this bin (1):
- A05p30430

Identifier: 12.4.8.1.1
Parent bin: Chromatin organisation > nucleosome remodeling > other chromatin remodeling activities > Rad54-like group
